MapMan bin: Protein homeostasis > proteolysis > metallopeptidase activities > aminopeptidase activities > M20-class IAA-amino acid hydrolase
Species: Coffea canephora
Database: MapMan bin assignment (PLAZA 5.0)
Identifier: 19.4.5.6.6
Parent bin: Protein homeostasis > proteolysis > metallopeptidase activities > aminopeptidase activities

Genes assigned to this bin (6):
- Cc06_g10900
- Cc11_g14190
- Cc04_g02290
- Cc10_g12030
- Cc02_g00710
- Cc06_g06300
